Pathway: Nitrotoluene degradation - Pandoraea vervacti
KEGG pathway pve00633
Organism: Pandoraea vervacti (Prokaryotes > Bacteria > Betaproteobacteria > Pandoraea)
Genes are placed on KEGG's reference pathway by orthology. The organism may not use every step.
Class: Metabolism > Xenobiotics biodegradation and metabolism

[Reactions]
  Trinitrotoluene => 4-Hydroxylamino-2,6-dinitrotoluene. Trinitrotoluene + 2 NADPH + 2 H+ <=> 4-Hydroxylamino-2,6-dinitrotoluene + 2 NADP+ + H2O (R08014, EC 1.-.-.-). Catalysed by N-ethylmaleimide reductase: UC34_04145, UC34_21080.
  Trinitrotoluene => 4-Hydroxylamino-2,6-dinitrotoluene. Trinitrotoluene + 2 NADH + 2 H+ <=> 4-Hydroxylamino-2,6-dinitrotoluene + 2 NAD+ + H2O (R08017, EC 1.-.-.-). Catalysed by N-ethylmaleimide reductase: UC34_04145, UC34_21080.
  Trinitrotoluene => 2-Hydroxylamino-4,6-dinitrotoluene. Trinitrotoluene + 2 NADH + 2 H+ <=> 2-Hydroxylamino-4,6-dinitrotoluene + 2 NAD+ + H2O (R08042, EC 1.-.-.-). Catalysed by N-ethylmaleimide reductase: UC34_04145, UC34_21080.
  2,4-Dinitrotoluene => 4-Methyl-5-nitrocatechol. 2,4-Dinitrotoluene + NADH + Oxygen + H+ <=> 4-Methyl-5-nitrocatechol + NAD+ + Nitrite (R09233, EC 1.14.12.24). Catalysed by naphthalene 1,2-dioxygenase ferredoxin component: UC34_07200, UC34_19325; naphthalene 1,2-dioxygenase ferredoxin reductase component: UC34_19340.
